Glycogen biosynthesis in Leeuwenhoekiella blandensis MED217

Class: Glycan biosynthesis. Proteins placed by automatic annotation (unreviewed entries).

Other members. Genes: glgB (MED217_07226, A3XMQ0)
